A KEGG organism pathway
Organism: Luteitalea sp. TBR-22 (Prokaryotes > Bacteria > Acidobacteriota > Luteitalea)
Projected from a reference pathway through KEGG orthologs, so not all of it need apply to this organism.

[Reaction sequence 1 (genes listed for only part of it)]
(1) UDP-N-acetyl-alpha-D-glucosamine => UDP-3-O-(3-hydroxytetradecanoyl)-N-acetylglucosamine. (3R)-3-Hydroxytetradecanoyl-[acyl-carrier protein] + UDP-N-acetyl-alpha-D-glucosamine <=> Acyl-carrier protein + UDP-3-O-(3-hydroxytetradecanoyl)-N-acetylglucosamine (R04567, EC 2.3.1.129). Catalysed by UDP-N-acetylglucosamine acyltransferase: TBR22_A33640.
(2) UDP-3-O-(3-hydroxytetradecanoyl)-N-acetylglucosamine => UDP-3-O-(3-hydroxytetradecanoyl)-D-glucosamine. UDP-3-O-(3-hydroxytetradecanoyl)-N-acetylglucosamine + H2O <=> UDP-3-O-(3-hydroxytetradecanoyl)-D-glucosamine + Acetate (R04587, EC 3.5.1.108). Catalysed by UDP-3-O-[3-hydroxymyristoyl] N-acetylglucosamine deacetylase: lpxC (TBR22_A44670).
(3) UDP-3-O-(3-hydroxytetradecanoyl)-D-glucosamine => UDP-2,3-bis(3-hydroxytetradecanoyl)glucosamine. UDP-3-O-(3-hydroxytetradecanoyl)-D-glucosamine + (3R)-3-Hydroxytetradecanoyl-[acyl-carrier protein] <=> UDP-2,3-bis(3-hydroxytetradecanoyl)glucosamine + Acyl-carrier protein (R04550, EC 2.3.1.191). Catalysed by UDP-3-O-[3-hydroxymyristoyl] glucosamine N-acyltransferase: lpxD (TBR22_A19710).
(4) UDP-2,3-bis(3-hydroxytetradecanoyl)glucosamine => Lipid X. UDP-2,3-bis(3-hydroxytetradecanoyl)glucosamine + H2O <=> UMP + Lipid X (R04549, EC 3.6.1.54). Catalysed by UDP-2,3-diacylglucosamine hydrolase: TBR22_A33630.
(5) UDP-2,3-bis(3-hydroxytetradecanoyl)glucosamine + Lipid X => Lipid A disaccharide. UDP-2,3-bis(3-hydroxytetradecanoyl)glucosamine + Lipid X <=> UDP + Lipid A disaccharide (R04606, EC 2.4.1.182). Catalysed by lipid-A-disaccharide synthase: lpxB_1 (TBR22_A19740), lpxB_2 (TBR22_A20940).
(6) Lipid A disaccharide => 2,3,2'3'-Tetrakis(3-hydroxytetradecanoyl)-D-glucosaminyl-1,6-beta-D-glucosamine 1,4'-bisphosphate. ATP + Lipid A disaccharide <=> ADP + 2,3,2'3'-Tetrakis(3-hydroxytetradecanoyl)-D-glucosaminyl-1,6-beta-D-glucosamine 1,4'-bisphosphate (R04657, EC 2.7.1.130). Catalysed by tetraacyldisaccharide 4'-kinase: lpxK (TBR22_A39910).
(7) 2,3,2'3'-Tetrakis(3-hydroxytetradecanoyl)-D-glucosaminyl-1,6-beta-D-glucosamine 1,4'-bisphosphate => 3-Deoxy-D-manno-octulosonyl-lipid IV(A). 2,3,2'3'-Tetrakis(3-hydroxytetradecanoyl)-D-glucosaminyl-1,6-beta-D-glucosamine 1,4'-bisphosphate + CMP-3-deoxy-D-manno-octulosonate <=> 3-Deoxy-D-manno-octulosonyl-lipid IV(A) + CMP (R04658, EC 2.4.99.12). Catalysed by 3-deoxy-D-manno-octulosonic-acid transferase: kdtA (TBR22_A39920).
(8) 3-Deoxy-D-manno-octulosonyl-lipid IV(A) => KDO2-lipid IVA. 3-Deoxy-D-manno-octulosonyl-lipid IV(A) + CMP-3-deoxy-D-manno-octulosonate <=> KDO2-lipid IVA + CMP (R05074, EC 2.4.99.13). Catalysed by 3-deoxy-D-manno-octulosonic-acid transferase: kdtA.
(9) KDO2-lipid IVA => Lauroyl-KDO2-lipid IV(A). Dodecanoyl-[acyl-carrier protein] + KDO2-lipid IVA <=> Lauroyl-KDO2-lipid IV(A) + Acyl-carrier protein (R05146, EC 2.3.1.241). Catalysed by Kdo2-lipid IVA lauroyltransferase/acyltransferase: TBR22_A45230.
(10) Lauroyl-KDO2-lipid IV(A) => KDO2-lipid A. Reaction R05075. No gene is listed for this step.

[Further reactions]
- Lipid IVB => Deacyl-lipid IVB. Lipid IVB + H2O <=> Deacyl-lipid IVB + (R)-3-Hydroxymyristic acid (R12198, EC 3.1.1.-). Catalysed by lipid A 3-O-deacylase: TBR22_A42180.
- 2,3,2'3'-Tetrakis(3-hydroxytetradecanoyl)-D-glucosaminyl-1,6-beta-D-glucosamine 1,4'-bisphosphate => Deacyl-lipid IVA. 2,3,2'3'-Tetrakis(3-hydroxytetradecanoyl)-D-glucosaminyl-1,6-beta-D-glucosamine 1,4'-bisphosphate + H2O <=> Deacyl-lipid IVA + (R)-3-Hydroxymyristic acid (R12199, EC 3.1.1.-). Catalysed by lipid A 3-O-deacylase: TBR22_A42180.
- Octadecanoyl-[acyl-carrier protein] + H. pylori KDO2-lipid IVA <=> Stearoyl-KDO2-lipid IVA + Acyl-carrier protein (R12193, EC 2.3.1.-). Catalysed by Kdo2-lipid IVA lauroyltransferase/acyltransferase: TBR22_A45230.
- 3-Deoxy-D-manno-octulosonyl-lipid IV(A) + CMP-3-deoxy-D-manno-octulosonate <=> Di[3-deoxy-D-manno-octulosonyl]-lipid IV(A) + CMP (R06285, EC 2.4.99.13). Catalysed by 3-deoxy-D-manno-octulosonic-acid transferase: kdtA.

[Other genes on the map]
- waaM (TBR22_A39900): lipid
- rfaF (TBR22_A39820): lipopolysaccharide heptosyltransferase I [K02841; EC 2.4.99.23]
- TBR22_A39890: ADP-heptose--LPS heptosyltransferase [K02843; EC 2.4.99.24]
- TBR22_A38790: ADP-heptose--LPS heptosyltransferase [K02849; EC 2.4.99.25]

The pathway described above: Lipopolysaccharide biosynthesis - Luteitalea sp. TBR-22
KEGG pathway lub00540
Class: Metabolism > Glycan biosynthesis and metabolism
